# beta-Lactam resistance - Anaerococcus sp. AH8042_DFU013_CI05
KEGG pathway anz01501
Organism: Anaerococcus sp. AH8042_DFU013_CI05 (Prokaryotes > Bacteria > other Bacillota > Anaerococcus)
Projected from a reference pathway through KEGG orthologs, so not all of it need apply to this organism.
Only part of this genome's gene assignments is listed here.
Class: Human Diseases > Drug resistance: antimicrobial

[Genes]
- ACKRLN_04095: glycoside hydrolase family 3 N-terminal domain-containing protein [K01207; EC 3.2.1.52]
